Glycerophospholipid metabolism in Corynebacterium variabile

Class: Membrane lipid metabolism. Proteins placed by automatic annotation (unreviewed entries).

Member: glycerol-3-phosphate dehydrogenase [NAD(P)(+)] (EC 1.1.1.94); glycerol-3-phosphate dehydrogenase (NAD(+)) (EC 1.1.1.8). Genes: gpsA (CVAR292_02256, A0A0X2NN34)
  sn-glycerol 3-phosphate + NAD(+) = dihydroxyacetone phosphate + NADH + H(+) [RHEA:11092]
  sn-glycerol 3-phosphate + NADP(+) = dihydroxyacetone phosphate + NADPH + H(+) [RHEA:11096]
